Organism: Schrenkiella parvula
Source: MapMan bin assignment (PLAZA 5.0)

Component PEAPOD (1):
Sp7g12820

Component (2):
Sp3g21780, Sp7g30060

MapMan bin: RNA biosynthesis > transcriptional regulation > transcriptional repression > PPD-KIX repressor complex
Identifier: 15.5.51.7
Parent bin: RNA biosynthesis > transcriptional regulation > transcriptional repression
Child terms with annotated genes: RNA biosynthesis > transcriptional regulation > transcriptional repression > PPD-KIX repressor complex > component PEAPOD (1); RNA biosynthesis > transcriptional regulation > transcriptional repression > PPD-KIX repressor complex > component KIX (2)
